Organism: Hymenobacter polaris. Proteins placed by automatic annotation (unreviewed entries).

Member: UDP-glucose--hexose-1-phosphate uridylyltransferase (EC 2.7.7.12). Genes: HHL22_17175 (A0A7Y0AGK7)
  alpha-D-galactose 1-phosphate + UDP-alpha-D-glucose = alpha-D-glucose 1-phosphate + UDP-alpha-D-galactose [RHEA:13989]
Member: UDP-glucose 4-epimerase (EC 5.1.3.2). Genes: galE (HHL22_17600, A0A7Y0AH62)
  UDP-alpha-D-glucose = UDP-alpha-D-galactose [RHEA:22168]

Pathway: galactose metabolism (carbohydrate metabolism) in Hymenobacter polaris.
